Nitrogen metabolism in Bacillus halotolerans RRC 101
Subsystem of AGORA2 Bacillus halotolerans RRC 101, a genome-scale metabolic model of Bacillus halotolerans RRC 101, version 2.01. It holds 3 reactions and 2 genes.

1. nitric oxide dioxygenase (NODOx), EC 1.14.12.17
   NADH + 2 Nitric oxide + 2 O2 -> H+ + NAD+ + 2 Nitrate  (cytosol)
   Genes: L236_RS0106455

2. nitrate reductase NADPH (NTRARy), EC 1.7.1.3
   H+ + NADPH + Nitrate -> H2O + NADP+ + Nitrite  (cytosol)
   Genes: L236_RS0116125

3. nitric oxide dioxygenase (NODOy), EC 1.14.12.17
   NADPH + 2 Nitric oxide + 2 O2 -> H+ + NADP+ + 2 Nitrate  (cytosol)
   Genes: L236_RS0106455

Genes: L236_RS0106455, L236_RS0116125